Organism: Zoysia pacifica
Source: PlantRegMap (part 2 of 15)

Genes with the motif in their promoter, continued:
Zpz_sc00041.1.g00050.1.sm.mk, Zpz_sc00041.1.g00120.1.am.mk, Zpz_sc00041.1.g00180.1.sm.mkhc, Zpz_sc00041.1.g00250.1.sm.mk, Zpz_sc00041.1.g00310.1.am.mk, Zpz_sc00041.1.g00380.1.am.mkhc, Zpz_sc00041.1.g00440.1.sm.mkhc, Zpz_sc00042.1.g00020.1.sm.mkhc, Zpz_sc00042.1.g00140.1.am.mk, Zpz_sc00042.1.g00280.1.sm.mk, Zpz_sc00042.1.g00290.1.sm.mk, Zpz_sc00042.1.g00300.1.sm.mkhc, Zpz_sc00042.1.g00320.1.sm.mk, Zpz_sc00042.1.g00340.1.sm.mkhc, Zpz_sc00042.1.g00390.1.sm.mk, Zpz_sc00042.1.g00430.1.am.mk, Zpz_sc00043.1.g00130.1.sm.mkhc, Zpz_sc00043.1.g00170.1.sm.mk, Zpz_sc00043.1.g00190.1.sm.mkhc, Zpz_sc00043.1.g00200.1.am.mk, Zpz_sc00043.1.g00240.1.am.mk, Zpz_sc00043.1.g00480.1.sm.mk, Zpz_sc00043.1.g00530.1.am.mk, Zpz_sc00043.1.g00570.1.sm.mkhc, Zpz_sc00044.1.g00020.1.am.mk,
Zpz_sc00044.1.g00070.1.am.mk, Zpz_sc00045.1.g00030.1.sm.mkhc, Zpz_sc00045.1.g00080.1.sm.mkhc, Zpz_sc00045.1.g00110.1.sm.mk, Zpz_sc00045.1.g00170.1.am.mkhc, Zpz_sc00045.1.g00180.1.sm.mk, Zpz_sc00045.1.g00200.1.sm.mkhc, Zpz_sc00045.1.g00210.1.sm.mk, Zpz_sc00045.1.g00290.1.sm.mkhc, Zpz_sc00045.1.g00310.1.es.mkhc, Zpz_sc00045.1.g00380.1.sm.mk, Zpz_sc00045.1.g00410.1.sm.mk, Zpz_sc00045.1.g00430.1.sm.mkhc, Zpz_sc00045.1.g00450.1.am.mkhc, Zpz_sc00045.1.g00520.1.sm.mkhc, Zpz_sc00045.1.g00550.1.am.mk, Zpz_sc00045.1.g00560.1.am.mk, Zpz_sc00045.1.g00590.1.am.mk, Zpz_sc00045.1.g00620.1.sm.mkhc, Zpz_sc00045.1.g00630.1.am.mk, Zpz_sc00045.1.g00660.1.sm.mk, Zpz_sc00045.1.g00700.1.sm.mkhc, Zpz_sc00045.1.g00750.1.am.mk, Zpz_sc00046.1.g00020.1.sm.mkhc, Zpz_sc00046.1.g00210.1.am.mk,
Zpz_sc00046.1.g00320.1.sm.mk, Zpz_sc00046.1.g00380.1.sm.mkhc, Zpz_sc00046.1.g00430.1.sm.mkhc, Zpz_sc00046.1.g00440.1.am.mkhc, Zpz_sc00046.1.g00470.1.am.mk, Zpz_sc00046.1.g00480.1.am.mk, Zpz_sc00046.1.g00560.1.am.mkhc, Zpz_sc00046.1.g00630.1.sm.mk, Zpz_sc00046.1.g00690.1.sm.mkhc, Zpz_sc00046.1.g00710.1.am.mk, Zpz_sc00046.1.g00720.1.sm.mkhc, Zpz_sc00046.1.g00730.1.am.mk, Zpz_sc00046.1.g00760.1.sm.mkhc, Zpz_sc00046.1.g00780.1.sm.mkhc, Zpz_sc00046.1.g00790.1.sm.mk, Zpz_sc00046.1.g00800.1.am.mkhc, Zpz_sc00046.1.g00860.1.sm.mkhc, Zpz_sc00046.1.g00900.1.sm.mkhc, Zpz_sc00046.1.g00990.1.sm.mk, Zpz_sc00046.1.g01010.1.sm.mkhc, Zpz_sc00046.1.g01020.1.sm.mk, Zpz_sc00046.1.g01030.1.sm.mkhc, Zpz_sc00046.1.g01060.1.sm.mk, Zpz_sc00047.1.g00190.1.sm.mkhc, Zpz_sc00047.1.g00260.1.sm.mk,
Zpz_sc00047.1.g00280.1.sm.mk, Zpz_sc00047.1.g00310.1.sm.mkhc, Zpz_sc00047.1.g00350.1.sm.mkhc, Zpz_sc00048.1.g00050.1.am.mk, Zpz_sc00048.1.g00070.1.sm.mkhc, Zpz_sc00048.1.g00120.1.sm.mk, Zpz_sc00048.1.g00130.1.sm.mk, Zpz_sc00048.1.g00200.1.sm.mk, Zpz_sc00048.1.g00210.1.am.mk, Zpz_sc00048.1.g00220.1.am.mk, Zpz_sc00048.1.g00280.1.am.mk, Zpz_sc00048.1.g00290.1.sm.mkhc, Zpz_sc00048.1.g00310.1.sm.mkhc, Zpz_sc00048.1.g00320.1.am.mkhc, Zpz_sc00048.1.g00350.1.sm.mk, Zpz_sc00048.1.g00430.1.sm.mkhc, Zpz_sc00048.1.g00530.1.sm.mk, Zpz_sc00048.1.g00630.1.sm.mk, Zpz_sc00048.1.g00720.1.am.mk, Zpz_sc00048.1.g00730.1.am.mkhc, Zpz_sc00049.1.g00040.1.sm.mkhc, Zpz_sc00049.1.g00110.1.am.mk, Zpz_sc00049.1.g00230.1.am.mk, Zpz_sc00049.1.g00310.1.sm.mkhc, Zpz_sc00049.1.g00320.1.sm.mk,
Zpz_sc00050.1.g00100.1.sm.mk, Zpz_sc00050.1.g00340.1.am.mk, Zpz_sc00050.1.g00380.1.sm.mk, Zpz_sc00050.1.g00410.1.sm.mkhc, Zpz_sc00050.1.g00450.1.sm.mk, Zpz_sc00050.1.g00500.1.am.mk, Zpz_sc00050.1.g00610.1.am.mk, Zpz_sc00050.1.g00630.1.am.mk, Zpz_sc00050.1.g00640.1.am.mk, Zpz_sc00050.1.g00680.1.sm.mkhc, Zpz_sc00050.1.g00810.1.am.mk, Zpz_sc00050.1.g00820.1.am.mk, Zpz_sc00050.1.g00880.1.sm.mk, Zpz_sc00050.1.g00900.1.sm.mkhc, Zpz_sc00050.1.g00910.1.sm.mk, Zpz_sc00051.1.g00180.1.sm.mk, Zpz_sc00052.1.g00020.1.sm.mk, Zpz_sc00052.1.g00070.1.sm.mkhc, Zpz_sc00052.1.g00120.1.sm.mk, Zpz_sc00052.1.g00130.1.sm.mk, Zpz_sc00052.1.g00180.1.am.mkhc, Zpz_sc00052.1.g00200.1.sm.mk, Zpz_sc00052.1.g00210.1.sm.mkhc, Zpz_sc00052.1.g00220.1.sm.mkhc, Zpz_sc00052.1.g00230.1.sm.mk,
Zpz_sc00052.1.g00240.1.am.mk, Zpz_sc00052.1.g00280.1.sm.mkhc, Zpz_sc00052.1.g00390.1.am.mk, Zpz_sc00053.1.g00040.1.am.mk, Zpz_sc00053.1.g00120.1.am.mk, Zpz_sc00053.1.g00140.1.am.mk, Zpz_sc00053.1.g00150.1.sm.mkhc, Zpz_sc00053.1.g00240.1.sm.mk, Zpz_sc00053.1.g00250.1.am.mkhc, Zpz_sc00053.1.g00300.1.sm.mk, Zpz_sc00053.1.g00310.1.sm.mkhc, Zpz_sc00053.1.g00480.1.sm.mk, Zpz_sc00053.1.g00490.1.sm.mkhc, Zpz_sc00053.1.g00520.1.am.mk, Zpz_sc00053.1.g00560.1.sm.mkhc, Zpz_sc00053.1.g00590.1.sm.mkhc, Zpz_sc00053.1.g00620.1.am.mk, Zpz_sc00053.1.g00630.1.am.mk, Zpz_sc00054.1.g00060.1.sm.mkhc, Zpz_sc00055.1.g00020.1.am.mkhc, Zpz_sc00055.1.g00030.1.es.mkhc, Zpz_sc00055.1.g00040.1.am.mk, Zpz_sc00055.1.g00180.1.sm.mk, Zpz_sc00055.1.g00250.1.am.mk, Zpz_sc00055.1.g00260.1.sm.mkhc,
Zpz_sc00055.1.g00310.1.sm.mkhc, Zpz_sc00055.1.g00430.1.sm.mk, Zpz_sc00055.1.g00450.1.sm.mkhc, Zpz_sc00055.1.g00510.1.sm.mkhc, Zpz_sc00055.1.g00520.1.sm.mkhc, Zpz_sc00055.1.g00600.1.sm.mk, Zpz_sc00055.1.g00690.1.sm.mk, Zpz_sc00055.1.g00740.1.sm.mkhc, Zpz_sc00055.1.g00810.1.sm.mkhc, Zpz_sc00055.1.g00820.1.am.mk, Zpz_sc00055.1.g00840.1.sm.mk, Zpz_sc00056.1.g00050.1.sm.mkhc, Zpz_sc00056.1.g00170.1.sm.mk, Zpz_sc00056.1.g00180.1.am.mk, Zpz_sc00056.1.g00280.1.am.mk, Zpz_sc00056.1.g00350.1.am.mk, Zpz_sc00057.1.g00030.1.am.mk, Zpz_sc00057.1.g00070.1.am.mk, Zpz_sc00057.1.g00080.1.am.mk, Zpz_sc00057.1.g00090.1.am.mk, Zpz_sc00057.1.g00120.1.sm.mk, Zpz_sc00057.1.g00140.1.am.mk, Zpz_sc00057.1.g00170.1.am.mk, Zpz_sc00057.1.g00180.1.sm.mkhc, Zpz_sc00057.1.g00260.1.am.mk,
Zpz_sc00057.1.g00290.1.am.mk, Zpz_sc00057.1.g00340.1.am.mkhc, Zpz_sc00057.1.g00370.1.sm.mkhc, Zpz_sc00057.1.g00380.1.sm.mk, Zpz_sc00057.1.g00420.1.sm.mkhc, Zpz_sc00057.1.g00450.1.am.mkhc, Zpz_sc00057.1.g00520.1.sm.mkhc, Zpz_sc00057.1.g00540.1.am.mk, Zpz_sc00058.1.g00030.1.am.mk, Zpz_sc00058.1.g00080.1.sm.mkhc, Zpz_sc00058.1.g00110.1.sm.mkhc, Zpz_sc00058.1.g00160.1.am.mk, Zpz_sc00058.1.g00170.1.am.mk, Zpz_sc00058.1.g00180.1.am.mk, Zpz_sc00058.1.g00200.1.sm.mk, Zpz_sc00058.1.g00250.1.sm.mkhc, Zpz_sc00058.1.g00280.1.sm.mk, Zpz_sc00058.1.g00300.1.sm.mk, Zpz_sc00058.1.g00320.1.sm.mkhc, Zpz_sc00058.1.g00330.1.am.mk, Zpz_sc00058.1.g00340.1.am.mk, Zpz_sc00058.1.g00430.1.am.mk, Zpz_sc00058.1.g00470.1.am.mk, Zpz_sc00058.1.g00520.1.am.mk, Zpz_sc00058.1.g00540.1.sm.mkhc,
Zpz_sc00058.1.g00580.1.am.mk, Zpz_sc00058.1.g00630.1.am.mkhc, Zpz_sc00058.1.g00670.1.am.mk, Zpz_sc00058.1.g00720.1.am.mk, Zpz_sc00058.1.g00730.1.am.mk, Zpz_sc00058.1.g00750.1.sm.mk, Zpz_sc00058.1.g00780.1.sm.mkhc, Zpz_sc00059.1.g00040.1.sm.mk, Zpz_sc00059.1.g00110.1.am.mk, Zpz_sc00059.1.g00160.1.es.mkhc, Zpz_sc00060.1.g00040.1.sm.mkhc, Zpz_sc00060.1.g00180.1.sm.mkhc, Zpz_sc00060.1.g00220.1.am.mk, Zpz_sc00060.1.g00250.1.am.mk, Zpz_sc00060.1.g00270.1.am.mk, Zpz_sc00060.1.g00370.1.sm.mkhc, Zpz_sc00060.1.g00510.1.sm.mk, Zpz_sc00060.1.g00540.1.sm.mk, Zpz_sc00060.1.g00550.1.am.mk, Zpz_sc00060.1.g00650.1.sm.mk, Zpz_sc00060.1.g00760.1.am.mk, Zpz_sc00060.1.g00800.1.am.mk, Zpz_sc00060.1.g00930.1.am.mkhc, Zpz_sc00061.1.g00060.1.sm.mk, Zpz_sc00061.1.g00100.1.am.mk,
Zpz_sc00061.1.g00110.1.sm.mkhc, Zpz_sc00061.1.g00200.1.sm.mk, Zpz_sc00061.1.g00210.1.sm.mk, Zpz_sc00061.1.g00220.1.sm.mk, Zpz_sc00061.1.g00280.1.am.mk, Zpz_sc00061.1.g00290.1.sm.mkhc, Zpz_sc00061.1.g00380.1.sm.mk, Zpz_sc00062.1.g00210.1.sm.mkhc, Zpz_sc00062.1.g00260.1.am.mk, Zpz_sc00062.1.g00330.1.am.mkhc, Zpz_sc00062.1.g00370.1.sm.mkhc, Zpz_sc00062.1.g00410.1.am.mk, Zpz_sc00062.1.g00420.1.sm.mk, Zpz_sc00062.1.g00520.1.sm.mkhc, Zpz_sc00062.1.g00560.1.am.mkhc, Zpz_sc00062.1.g00570.1.am.mk, Zpz_sc00062.1.g00580.1.sm.mkhc, Zpz_sc00062.1.g00590.1.sm.mk, Zpz_sc00062.1.g00600.1.sm.mk, Zpz_sc00062.1.g00620.1.sm.mk, Zpz_sc00062.1.g00680.1.sm.mkhc, Zpz_sc00062.1.g00760.1.am.mk, Zpz_sc00063.1.g00080.1.sm.mkhc, Zpz_sc00063.1.g00160.1.am.mk, Zpz_sc00063.1.g00210.1.am.mk,
Zpz_sc00063.1.g00250.1.am.mk, Zpz_sc00063.1.g00260.1.am.mk, Zpz_sc00063.1.g00290.1.sm.mk, Zpz_sc00063.1.g00300.1.am.mk, Zpz_sc00063.1.g00310.1.am.mk, Zpz_sc00063.1.g00320.1.sm.mkhc, Zpz_sc00063.1.g00460.1.am.mk, Zpz_sc00063.1.g00470.1.sm.mkhc, Zpz_sc00064.1.g00050.1.sm.mk, Zpz_sc00064.1.g00090.1.am.mkhc, Zpz_sc00064.1.g00160.1.am.mk, Zpz_sc00064.1.g00180.1.am.mk, Zpz_sc00064.1.g00190.1.sm.mkhc, Zpz_sc00064.1.g00280.1.am.mk, Zpz_sc00064.1.g00310.1.am.mk, Zpz_sc00064.1.g00330.1.am.mk, Zpz_sc00064.1.g00340.1.am.mk, Zpz_sc00064.1.g00390.1.am.mkhc, Zpz_sc00065.1.g00030.1.sm.mkhc, Zpz_sc00065.1.g00060.1.sm.mk, Zpz_sc00065.1.g00110.1.sm.mk, Zpz_sc00065.1.g00350.1.sm.mkhc, Zpz_sc00065.1.g00360.1.sm.mk, Zpz_sc00066.1.g00010.1.sm.mk, Zpz_sc00067.1.g00050.1.sm.mkhc,
Zpz_sc00067.1.g00240.1.sm.mk, Zpz_sc00067.1.g00270.1.sm.mk, Zpz_sc00068.1.g00030.1.sm.mkhc, Zpz_sc00068.1.g00070.1.sm.mkhc, Zpz_sc00068.1.g00120.1.sm.mk, Zpz_sc00068.1.g00220.1.sm.mk, Zpz_sc00068.1.g00310.1.am.mk, Zpz_sc00068.1.g00350.1.am.mkhc, Zpz_sc00068.1.g00510.1.am.mk, Zpz_sc00068.1.g00520.1.sm.mk, Zpz_sc00069.1.g00080.1.es.mkhc, Zpz_sc00069.1.g00120.1.sm.mkhc, Zpz_sc00069.1.g00180.1.sm.mkhc, Zpz_sc00069.1.g00270.1.am.mk, Zpz_sc00069.1.g00390.1.am.mk, Zpz_sc00069.1.g00400.1.sm.mk, Zpz_sc00069.1.g00490.1.sm.mkhc, Zpz_sc00069.1.g00560.1.sm.mk, Zpz_sc00069.1.g00600.1.sm.mkhc, Zpz_sc00069.1.g00630.1.sm.mkhc, Zpz_sc00069.1.g00640.1.sm.mk, Zpz_sc00069.1.g00660.1.sm.mkhc, Zpz_sc00069.1.g00670.1.am.mkhc, Zpz_sc00069.1.g00690.1.sm.mk, Zpz_sc00069.1.g00700.1.am.mk,
Zpz_sc00069.1.g00750.1.sm.mkhc, Zpz_sc00070.1.g00080.1.sm.mk, Zpz_sc00070.1.g00120.1.sm.mk, Zpz_sc00070.1.g00230.1.am.mkhc, Zpz_sc00070.1.g00240.1.sm.mk, Zpz_sc00070.1.g00270.1.sm.mkhc, Zpz_sc00070.1.g00280.1.am.mk, Zpz_sc00071.1.g00040.1.sm.mkhc, Zpz_sc00071.1.g00060.1.sm.mk, Zpz_sc00071.1.g00090.1.sm.mk, Zpz_sc00071.1.g00110.1.sm.mkhc, Zpz_sc00071.1.g00120.1.am.mk, Zpz_sc00071.1.g00170.1.am.mk, Zpz_sc00071.1.g00180.1.am.mk, Zpz_sc00072.1.g00030.1.sm.mk, Zpz_sc00072.1.g00040.1.am.mk, Zpz_sc00072.1.g00250.1.sm.mkhc, Zpz_sc00072.1.g00330.1.sm.mk, Zpz_sc00072.1.g00480.1.sm.mkhc, Zpz_sc00072.1.g00520.1.sm.mk, Zpz_sc00072.1.g00530.1.sm.mkhc, Zpz_sc00073.1.g00050.1.sm.mkhc, Zpz_sc00073.1.g00180.1.am.mk, Zpz_sc00074.1.g00050.1.am.mkhc, Zpz_sc00074.1.g00060.1.sm.mk,
Zpz_sc00074.1.g00170.1.sm.mk, Zpz_sc00074.1.g00180.1.am.mk, Zpz_sc00074.1.g00200.1.am.mk, Zpz_sc00074.1.g00400.1.sm.mkhc, Zpz_sc00074.1.g00440.1.sm.mkhc, Zpz_sc00074.1.g00500.1.sm.mk, Zpz_sc00074.1.g00680.1.am.mk, Zpz_sc00074.1.g00690.1.sm.mk, Zpz_sc00074.1.g00700.1.am.mk, Zpz_sc00075.1.g00180.1.am.mk, Zpz_sc00077.1.g00070.1.am.mk, Zpz_sc00077.1.g00120.1.sm.mkhc, Zpz_sc00077.1.g00140.1.sm.mk, Zpz_sc00077.1.g00170.1.sm.mk, Zpz_sc00077.1.g00190.1.sm.mkhc, Zpz_sc00077.1.g00200.1.am.mk, Zpz_sc00077.1.g00210.1.am.mk, Zpz_sc00077.1.g00270.1.sm.mkhc, Zpz_sc00077.1.g00380.1.sm.mkhc, Zpz_sc00077.1.g00390.1.am.mkhc, Zpz_sc00077.1.g00470.1.sm.mkhc, Zpz_sc00077.1.g00480.1.sm.mk, Zpz_sc00077.1.g00520.1.am.mkhc, Zpz_sc00077.1.g00540.1.sm.mkhc, Zpz_sc00077.1.g00570.1.am.mk,
Zpz_sc00077.1.g00590.1.am.mk, Zpz_sc00077.1.g00620.1.am.mk, Zpz_sc00077.1.g00650.1.sm.mkhc, Zpz_sc00077.1.g00670.1.sm.mkhc, Zpz_sc00077.1.g00730.1.am.mkhc, Zpz_sc00077.1.g00810.1.am.mk, Zpz_sc00077.1.g00820.1.am.mkhc, Zpz_sc00077.1.g00840.1.am.mkhc, Zpz_sc00077.1.g00850.1.sm.mkhc, Zpz_sc00077.1.g00860.1.am.mk, Zpz_sc00078.1.g00010.1.sm.mkhc, Zpz_sc00078.1.g00140.1.am.mk, Zpz_sc00079.1.g00060.1.sm.mkhc, Zpz_sc00079.1.g00070.1.am.mk, Zpz_sc00079.1.g00150.1.am.mk, Zpz_sc00079.1.g00160.1.sm.mkhc, Zpz_sc00079.1.g00310.1.am.mk, Zpz_sc00079.1.g00330.1.sm.mkhc, Zpz_sc00079.1.g00400.1.am.mk, Zpz_sc00079.1.g00450.1.sm.mk, Zpz_sc00079.1.g00470.1.am.mk, Zpz_sc00079.1.g00480.1.sm.mkhc, Zpz_sc00079.1.g00610.1.sm.mk, Zpz_sc00079.1.g00630.1.am.mk, Zpz_sc00080.1.g00020.1.sm.mkhc,
Zpz_sc00080.1.g00050.1.sm.mk, Zpz_sc00080.1.g00140.1.am.mk, Zpz_sc00080.1.g00190.1.sm.mk, Zpz_sc00080.1.g00210.1.sm.mkhc, Zpz_sc00080.1.g00220.1.am.mkhc, Zpz_sc00080.1.g00230.1.am.mk, Zpz_sc00080.1.g00260.1.am.mk, Zpz_sc00080.1.g00270.1.sm.mk, Zpz_sc00080.1.g00310.1.sm.mk, Zpz_sc00080.1.g00410.1.sm.mk, Zpz_sc00080.1.g00480.1.am.mk, Zpz_sc00081.1.g00090.1.sm.mk, Zpz_sc00081.1.g00120.1.am.mk, Zpz_sc00082.1.g00080.1.am.mk, Zpz_sc00082.1.g00180.1.sm.mk, Zpz_sc00082.1.g00220.1.am.mk, Zpz_sc00083.1.g00250.1.sm.mkhc, Zpz_sc00083.1.g00260.1.sm.mk, Zpz_sc00083.1.g00310.1.am.mk, Zpz_sc00083.1.g00350.1.am.mk, Zpz_sc00083.1.g00400.1.am.mk, Zpz_sc00084.1.g00030.1.sm.mk, Zpz_sc00084.1.g00150.1.sm.mkhc, Zpz_sc00084.1.g00330.1.sm.mk, Zpz_sc00084.1.g00360.1.sm.mk,
Zpz_sc00084.1.g00450.1.sm.mkhc, Zpz_sc00084.1.g00470.1.sm.mk, Zpz_sc00084.1.g00510.1.sm.mkhc, Zpz_sc00084.1.g00550.1.sm.mkhc, Zpz_sc00084.1.g00570.1.sm.mkhc, Zpz_sc00084.1.g00580.1.am.mk, Zpz_sc00084.1.g00600.1.sm.mk, Zpz_sc00084.1.g00660.1.am.mkhc, Zpz_sc00085.1.g00010.1.am.mk, Zpz_sc00085.1.g00080.1.am.mk, Zpz_sc00086.1.g00030.1.sm.mkhc, Zpz_sc00086.1.g00060.1.am.mk, Zpz_sc00086.1.g00080.1.sm.mk, Zpz_sc00086.1.g00180.1.am.mk, Zpz_sc00086.1.g00240.1.sm.mk, Zpz_sc00086.1.g00280.1.sm.mk, Zpz_sc00086.1.g00300.1.sm.mk, Zpz_sc00086.1.g00320.1.sm.mk, Zpz_sc00086.1.g00330.1.am.mk, Zpz_sc00086.1.g00340.1.am.mk, Zpz_sc00086.1.g00400.1.sm.mk, Zpz_sc00086.1.g00430.1.am.mk, Zpz_sc00086.1.g00440.1.sm.mkhc, Zpz_sc00086.1.g00450.1.sm.mk, Zpz_sc00086.1.g00460.1.am.mk,
Zpz_sc00086.1.g00520.1.am.mk, Zpz_sc00086.1.g00530.1.sm.mkhc, Zpz_sc00086.1.g00590.1.sm.mkhc, Zpz_sc00086.1.g00700.1.sm.mkhc, Zpz_sc00086.1.g00710.1.am.mk, Zpz_sc00086.1.g00720.1.sm.mkhc, Zpz_sc00086.1.g00750.1.am.mk, Zpz_sc00087.1.g00050.1.sm.mk, Zpz_sc00087.1.g00090.1.sm.mk, Zpz_sc00087.1.g00240.1.sm.mk, Zpz_sc00087.1.g00260.1.am.mk, Zpz_sc00087.1.g00270.1.am.mk, Zpz_sc00087.1.g00350.1.sm.mk, Zpz_sc00087.1.g00380.1.am.mk, Zpz_sc00088.1.g00060.1.am.mkhc, Zpz_sc00088.1.g00130.1.am.mk, Zpz_sc00088.1.g00210.1.am.mkhc, Zpz_sc00088.1.g00230.1.sm.mkhc, Zpz_sc00088.1.g00380.1.am.mk, Zpz_sc00088.1.g00390.1.am.mkhc, Zpz_sc00088.1.g00450.1.sm.mk, Zpz_sc00088.1.g00480.1.sm.mk, Zpz_sc00088.1.g00490.1.sm.mkhc, Zpz_sc00088.1.g00510.1.am.mk, Zpz_sc00088.1.g00530.1.sm.mkhc,
Zpz_sc00088.1.g00570.1.sm.mkhc, Zpz_sc00088.1.g00590.1.am.mk, Zpz_sc00088.1.g00620.1.sm.mkhc, Zpz_sc00088.1.g00640.1.am.mk, Zpz_sc00088.1.g00830.1.sm.mk, Zpz_sc00089.1.g00030.1.am.mk, Zpz_sc00089.1.g00080.1.sm.mkhc, Zpz_sc00089.1.g00090.1.am.mkhc, Zpz_sc00089.1.g00110.1.sm.mkhc, Zpz_sc00089.1.g00150.1.am.mk, Zpz_sc00090.1.g00030.1.am.mk, Zpz_sc00090.1.g00080.1.am.mk, Zpz_sc00090.1.g00190.1.am.mk, Zpz_sc00090.1.g00280.1.am.mk, Zpz_sc00090.1.g00290.1.sm.mk, Zpz_sc00090.1.g00300.1.am.mk, Zpz_sc00090.1.g00370.1.am.mk, Zpz_sc00090.1.g00380.1.sm.mkhc, Zpz_sc00090.1.g00390.1.am.mk, Zpz_sc00090.1.g00410.1.am.mkhc, Zpz_sc00090.1.g00450.1.sm.mk, Zpz_sc00090.1.g00460.1.sm.mkhc, Zpz_sc00090.1.g00530.1.am.mk, Zpz_sc00090.1.g00610.1.sm.mkhc, Zpz_sc00090.1.g00620.1.am.mk,
Zpz_sc00090.1.g00630.1.am.mk, Zpz_sc00090.1.g00640.1.sm.mkhc, Zpz_sc00090.1.g00660.1.am.mk, Zpz_sc00090.1.g00690.1.am.mk, Zpz_sc00090.1.g00730.1.sm.mkhc, Zpz_sc00090.1.g00740.1.sm.mkhc, Zpz_sc00090.1.g00820.1.am.mk, Zpz_sc00091.1.g00030.1.sm.mk, Zpz_sc00091.1.g00110.1.sm.mkhc, Zpz_sc00091.1.g00330.1.es.mkhc, Zpz_sc00091.1.g00460.1.sm.mkhc, Zpz_sc00091.1.g00540.1.sm.mk, Zpz_sc00091.1.g00690.1.am.mk, Zpz_sc00091.1.g00710.1.sm.mkhc, Zpz_sc00092.1.g00030.1.am.mk, Zpz_sc00092.1.g00060.1.sm.mkhc, Zpz_sc00092.1.g00080.1.am.mk, Zpz_sc00092.1.g00150.1.sm.mkhc, Zpz_sc00092.1.g00170.1.am.mk, Zpz_sc00092.1.g00260.1.sm.mkhc, Zpz_sc00092.1.g00280.1.sm.mk, Zpz_sc00092.1.g00320.1.am.mk, Zpz_sc00092.1.g00470.1.am.mkhc, Zpz_sc00093.1.g00010.1.am.mk, Zpz_sc00093.1.g00050.1.sm.mk,
Zpz_sc00093.1.g00060.1.sm.mk, Zpz_sc00093.1.g00110.1.sm.mk, Zpz_sc00094.1.g00040.1.sm.mk, Zpz_sc00094.1.g00180.1.am.mk, Zpz_sc00094.1.g00190.1.am.mk, Zpz_sc00094.1.g00240.1.am.mk, Zpz_sc00095.1.g00010.1.sm.mk, Zpz_sc00095.1.g00030.1.sm.mkhc, Zpz_sc00095.1.g00180.1.sm.mk, Zpz_sc00095.1.g00210.1.sm.mkhc, Zpz_sc00095.1.g00270.1.am.mkhc, Zpz_sc00095.1.g00280.1.sm.mk, Zpz_sc00095.1.g00300.1.am.mk, Zpz_sc00095.1.g00340.1.am.mk, Zpz_sc00095.1.g00350.1.sm.mkhc, Zpz_sc00095.1.g00420.1.am.mk, Zpz_sc00095.1.g00480.1.am.mk, Zpz_sc00095.1.g00490.1.sm.mkhc, Zpz_sc00095.1.g00500.1.sm.mkhc, Zpz_sc00095.1.g00540.1.am.mk, Zpz_sc00095.1.g00650.1.sm.mkhc, Zpz_sc00095.1.g00680.1.sm.mk, Zpz_sc00095.1.g00700.1.am.mk, Zpz_sc00096.1.g00020.1.sm.mkhc, Zpz_sc00096.1.g00080.1.am.mk,
Zpz_sc00096.1.g00110.1.sm.mkhc, Zpz_sc00096.1.g00150.1.am.mk, Zpz_sc00096.1.g00160.1.am.mk, Zpz_sc00096.1.g00180.1.sm.mk, Zpz_sc00096.1.g00190.1.sm.mk, Zpz_sc00096.1.g00200.1.sm.mkhc, Zpz_sc00096.1.g00210.1.sm.mk, Zpz_sc00096.1.g00220.1.sm.mkhc, Zpz_sc00096.1.g00250.1.sm.mkhc, Zpz_sc00096.1.g00270.1.am.mk, Zpz_sc00096.1.g00310.1.sm.mkhc, Zpz_sc00096.1.g00330.1.sm.mk, Zpz_sc00096.1.g00380.1.am.mk, Zpz_sc00096.1.g00390.1.am.mk, Zpz_sc00096.1.g00400.1.sm.mk, Zpz_sc00096.1.g00500.1.sm.mkhc, Zpz_sc00096.1.g00520.1.sm.mk, Zpz_sc00096.1.g00590.1.am.mkhc, Zpz_sc00096.1.g00610.1.sm.mkhc, Zpz_sc00097.1.g00010.1.sm.mk, Zpz_sc00097.1.g00050.1.sm.mkhc, Zpz_sc00097.1.g00070.1.am.mk, Zpz_sc00097.1.g00120.1.sm.mkhc, Zpz_sc00097.1.g00130.1.sm.mk, Zpz_sc00097.1.g00150.1.sm.mkhc,
Zpz_sc00097.1.g00160.1.sm.mkhc, Zpz_sc00097.1.g00200.1.sm.mkhc, Zpz_sc00097.1.g00210.1.sm.mkhc, Zpz_sc00097.1.g00250.1.am.mk, Zpz_sc00097.1.g00270.1.sm.mkhc, Zpz_sc00097.1.g00320.1.am.mk, Zpz_sc00097.1.g00370.1.sm.mk, Zpz_sc00097.1.g00380.1.sm.mkhc, Zpz_sc00097.1.g00400.1.sm.mkhc, Zpz_sc00097.1.g00430.1.sm.mk, Zpz_sc00097.1.g00440.1.sm.mkhc, Zpz_sc00097.1.g00470.1.sm.mkhc, Zpz_sc00097.1.g00520.1.am.mk, Zpz_sc00097.1.g00550.1.sm.mkhc, Zpz_sc00097.1.g00580.1.sm.mk, Zpz_sc00097.1.g00590.1.sm.mkhc, Zpz_sc00097.1.g00610.1.sm.mk, Zpz_sc00097.1.g00630.1.am.mk, Zpz_sc00097.1.g00650.1.sm.mkhc, Zpz_sc00097.1.g00680.1.sm.mk, Zpz_sc00097.1.g00740.1.sm.mkhc, Zpz_sc00098.1.g00170.1.sm.mkhc, Zpz_sc00099.1.g00070.1.am.mk, Zpz_sc00099.1.g00110.1.sm.mkhc, Zpz_sc00099.1.g00170.1.sm.mk,
Zpz_sc00099.1.g00300.1.am.mk, Zpz_sc00099.1.g00320.1.sm.mk, Zpz_sc00100.1.g00150.1.am.mk, Zpz_sc00101.1.g00010.1.sm.mkhc, Zpz_sc00101.1.g00110.1.am.mk, Zpz_sc00101.1.g00170.1.sm.mk, Zpz_sc00101.1.g00230.1.sm.mk, Zpz_sc00101.1.g00240.1.am.mk, Zpz_sc00101.1.g00250.1.am.mk, Zpz_sc00101.1.g00310.1.am.mk, Zpz_sc00102.1.g00090.1.sm.mkhc, Zpz_sc00103.1.g00050.1.sm.mkhc, Zpz_sc00103.1.g00150.1.sm.mk, Zpz_sc00103.1.g00160.1.sm.mkhc, Zpz_sc00103.1.g00250.1.sm.mkhc, Zpz_sc00103.1.g00320.1.sm.mk, Zpz_sc00103.1.g00330.1.sm.mk, Zpz_sc00103.1.g00380.1.am.mk, Zpz_sc00103.1.g00400.1.am.mk, Zpz_sc00103.1.g00450.1.sm.mkhc, Zpz_sc00103.1.g00490.1.sm.mk, Zpz_sc00103.1.g00530.1.am.mkhc, Zpz_sc00103.1.g00550.1.am.mk, Zpz_sc00103.1.g00600.1.sm.mk, Zpz_sc00103.1.g00620.1.sm.mkhc,
Zpz_sc00103.1.g00630.1.sm.mkhc, Zpz_sc00103.1.g00730.1.am.mk, Zpz_sc00104.1.g00040.1.am.mk, Zpz_sc00104.1.g00200.1.sm.mkhc, Zpz_sc00104.1.g00210.1.sm.mk, Zpz_sc00104.1.g00240.1.am.mk, Zpz_sc00104.1.g00410.1.sm.mkhc, Zpz_sc00104.1.g00430.1.am.mk, Zpz_sc00104.1.g00470.1.am.mk, Zpz_sc00104.1.g00510.1.sm.mk, Zpz_sc00104.1.g00530.1.sm.mkhc, Zpz_sc00104.1.g00550.1.am.mk, Zpz_sc00104.1.g00580.1.am.mk, Zpz_sc00104.1.g00610.1.am.mk, Zpz_sc00104.1.g00640.1.am.mk, Zpz_sc00104.1.g00660.1.sm.mk, Zpz_sc00104.1.g00670.1.sm.mk, Zpz_sc00104.1.g00680.1.sm.mkhc, Zpz_sc00105.1.g00020.1.am.mk, Zpz_sc00105.1.g00050.1.am.mk, Zpz_sc00105.1.g00060.1.sm.mk, Zpz_sc00105.1.g00080.1.sm.mkhc, Zpz_sc00105.1.g00090.1.sm.mkhc, Zpz_sc00105.1.g00330.1.am.mk, Zpz_sc00105.1.g00350.1.sm.mk,
Zpz_sc00105.1.g00370.1.am.mk, Zpz_sc00106.1.g00060.1.sm.mkhc, Zpz_sc00106.1.g00090.1.am.mk, Zpz_sc00106.1.g00270.1.am.mkhc, Zpz_sc00106.1.g00280.1.sm.mkhc, Zpz_sc00107.1.g00060.1.am.mk, Zpz_sc00107.1.g00070.1.am.mk, Zpz_sc00107.1.g00100.1.sm.mkhc, Zpz_sc00107.1.g00130.1.sm.mkhc, Zpz_sc00107.1.g00140.1.sm.mkhc, Zpz_sc00107.1.g00200.1.am.mkhc, Zpz_sc00107.1.g00220.1.am.mkhc, Zpz_sc00107.1.g00330.1.am.mk, Zpz_sc00107.1.g00390.1.sm.mk, Zpz_sc00107.1.g00400.1.am.mk, Zpz_sc00107.1.g00470.1.sm.mkhc, Zpz_sc00107.1.g00580.1.sm.mkhc, Zpz_sc00107.1.g00640.1.am.mk, Zpz_sc00107.1.g00650.1.sm.mkhc, Zpz_sc00107.1.g00660.1.sm.mk, Zpz_sc00108.1.g00070.1.sm.mk, Zpz_sc00108.1.g00110.1.am.mk, Zpz_sc00108.1.g00160.1.am.mk, Zpz_sc00108.1.g00240.1.sm.mkhc, Zpz_sc00108.1.g00250.1.sm.mk,
Zpz_sc00108.1.g00280.1.es.mkhc, Zpz_sc00108.1.g00470.1.am.mk, Zpz_sc00108.1.g00520.1.am.mk, Zpz_sc00108.1.g00540.1.sm.mkhc, Zpz_sc00108.1.g00590.1.am.mk, Zpz_sc00109.1.g00010.1.sm.mkhc, Zpz_sc00109.1.g00080.1.sm.mkhc, Zpz_sc00109.1.g00150.1.sm.mk, Zpz_sc00109.1.g00260.1.sm.mkhc, Zpz_sc00109.1.g00270.1.sm.mk, Zpz_sc00109.1.g00290.1.sm.mkhc, Zpz_sc00109.1.g00310.1.am.mk, Zpz_sc00109.1.g00330.1.sm.mk, Zpz_sc00109.1.g00380.1.am.mk, Zpz_sc00109.1.g00440.1.sm.mk, Zpz_sc00109.1.g00480.1.am.mk, Zpz_sc00109.1.g00510.1.sm.mk, Zpz_sc00109.1.g00540.1.sm.mkhc, Zpz_sc00109.1.g00570.1.sm.mkhc, Zpz_sc00109.1.g00580.1.am.mkhc, Zpz_sc00109.1.g00640.1.sm.mkhc, Zpz_sc00109.1.g00660.1.am.mkhc, Zpz_sc00109.1.g00670.1.am.mkhc, Zpz_sc00109.1.g00720.1.am.mk, Zpz_sc00110.1.g00030.1.sm.mkhc,
Zpz_sc00110.1.g00110.1.am.mkhc, Zpz_sc00110.1.g00150.1.am.mk, Zpz_sc00110.1.g00240.1.am.mk, Zpz_sc00110.1.g00250.1.am.mk, Zpz_sc00110.1.g00310.1.am.mk, Zpz_sc00110.1.g00320.1.am.mk, Zpz_sc00110.1.g00380.1.sm.mk, Zpz_sc00110.1.g00390.1.am.mk, Zpz_sc00110.1.g00420.1.sm.mkhc, Zpz_sc00110.1.g00500.1.sm.mkhc, Zpz_sc00110.1.g00560.1.sm.mkhc, Zpz_sc00110.1.g00570.1.am.mk, Zpz_sc00110.1.g00590.1.am.mk, Zpz_sc00110.1.g00620.1.sm.mkhc, Zpz_sc00110.1.g00630.1.am.mk, Zpz_sc00111.1.g00080.1.am.mk, Zpz_sc00111.1.g00110.1.sm.mkhc, Zpz_sc00111.1.g00120.1.am.mk, Zpz_sc00111.1.g00150.1.am.mk, Zpz_sc00111.1.g00160.1.am.mkhc, Zpz_sc00111.1.g00250.1.sm.mkhc, Zpz_sc00111.1.g00280.1.sm.mkhc, Zpz_sc00111.1.g00290.1.sm.mk, Zpz_sc00111.1.g00310.1.sm.mk, Zpz_sc00111.1.g00390.1.sm.mkhc,
Zpz_sc00111.1.g00440.1.sm.mkhc, Zpz_sc00111.1.g00660.1.am.mk, Zpz_sc00112.1.g00010.1.am.mk, Zpz_sc00112.1.g00020.1.am.mk, Zpz_sc00112.1.g00080.1.am.mk, Zpz_sc00112.1.g00090.1.sm.mk, Zpz_sc00113.1.g00270.1.am.mk, Zpz_sc00113.1.g00320.1.am.mk, Zpz_sc00113.1.g00330.1.am.mk, Zpz_sc00113.1.g00340.1.am.mk, Zpz_sc00113.1.g00420.1.am.mk, Zpz_sc00113.1.g00440.1.am.mk, Zpz_sc00113.1.g00460.1.am.mk, Zpz_sc00113.1.g00510.1.sm.mkhc, Zpz_sc00113.1.g00520.1.am.mk, Zpz_sc00113.1.g00590.1.am.mkhc, Zpz_sc00113.1.g00610.1.am.mk, Zpz_sc00113.1.g00620.1.am.mk, Zpz_sc00113.1.g00630.1.sm.mkhc, Zpz_sc00113.1.g00660.1.sm.mkhc, Zpz_sc00113.1.g00670.1.sm.mkhc, Zpz_sc00114.1.g00040.1.sm.mk, Zpz_sc00114.1.g00070.1.am.mk, Zpz_sc00114.1.g00170.1.sm.mkhc, Zpz_sc00115.1.g00010.1.am.mk,
Zpz_sc00115.1.g00060.1.am.mkhc, Zpz_sc00115.1.g00070.1.sm.mk, Zpz_sc00115.1.g00080.1.sm.mkhc, Zpz_sc00115.1.g00120.1.am.mkhc, Zpz_sc00115.1.g00140.1.sm.mk, Zpz_sc00115.1.g00180.1.am.mk, Zpz_sc00115.1.g00230.1.am.mk, Zpz_sc00115.1.g00240.1.sm.mkhc, Zpz_sc00115.1.g00250.1.sm.mkhc, Zpz_sc00115.1.g00310.1.sm.mkhc, Zpz_sc00115.1.g00400.1.sm.mkhc, Zpz_sc00115.1.g00410.1.sm.mk, Zpz_sc00115.1.g00420.1.am.mkhc, Zpz_sc00115.1.g00490.1.sm.mk, Zpz_sc00115.1.g00540.1.am.mkhc, Zpz_sc00115.1.g00620.1.sm.mkhc, Zpz_sc00117.1.g00050.1.am.mk, Zpz_sc00117.1.g00060.1.am.mk, Zpz_sc00117.1.g00100.1.sm.mkhc, Zpz_sc00117.1.g00110.1.sm.mkhc, Zpz_sc00117.1.g00140.1.am.mk, Zpz_sc00117.1.g00150.1.am.mk, Zpz_sc00117.1.g00180.1.am.mk, Zpz_sc00117.1.g00190.1.am.mk, Zpz_sc00117.1.g00310.1.am.mk,
Zpz_sc00117.1.g00340.1.sm.mkhc, Zpz_sc00117.1.g00400.1.sm.mk, Zpz_sc00117.1.g00560.1.sm.mkhc, Zpz_sc00117.1.g00610.1.sm.mk, Zpz_sc00118.1.g00160.1.am.mk, Zpz_sc00118.1.g00210.1.sm.mk, Zpz_sc00118.1.g00220.1.am.mk, Zpz_sc00119.1.g00030.1.am.mk, Zpz_sc00119.1.g00040.1.sm.mk, Zpz_sc00119.1.g00220.1.am.mk, Zpz_sc00119.1.g00250.1.sm.mkhc, Zpz_sc00119.1.g00260.1.sm.mk, Zpz_sc00119.1.g00290.1.am.mk, Zpz_sc00119.1.g00300.1.sm.mkhc, Zpz_sc00119.1.g00330.1.am.mk, Zpz_sc00119.1.g00390.1.sm.mk, Zpz_sc00119.1.g00490.1.am.mk, Zpz_sc00119.1.g00570.1.am.mk, Zpz_sc00119.1.g00640.1.am.mk, Zpz_sc00120.1.g00020.1.am.mk, Zpz_sc00120.1.g00030.1.am.mk, Zpz_sc00120.1.g00080.1.am.mk, Zpz_sc00120.1.g00090.1.am.mkhc, Zpz_sc00120.1.g00130.1.sm.mkhc, Zpz_sc00120.1.g00190.1.sm.mk,
Zpz_sc00120.1.g00300.1.am.mk, Zpz_sc00120.1.g00350.1.sm.mk, Zpz_sc00120.1.g00360.1.sm.mk, Zpz_sc00120.1.g00370.1.am.mk, Zpz_sc00120.1.g00550.1.am.mkhc, Zpz_sc00120.1.g00560.1.sm.mkhc, Zpz_sc00120.1.g00610.1.sm.mkhc, Zpz_sc00120.1.g00690.1.am.mk, Zpz_sc00120.1.g00790.1.sm.mk, Zpz_sc00120.1.g00840.1.sm.mk, Zpz_sc00120.1.g00850.1.sm.mkhc, Zpz_sc00121.1.g00020.1.sm.mkhc, Zpz_sc00121.1.g00050.1.sm.mk, Zpz_sc00121.1.g00090.1.am.mk, Zpz_sc00121.1.g00200.1.am.mk, Zpz_sc00121.1.g00220.1.sm.mkhc, Zpz_sc00121.1.g00240.1.sm.mk, Zpz_sc00121.1.g00250.1.sm.mkhc, Zpz_sc00121.1.g00260.1.sm.mk, Zpz_sc00121.1.g00270.1.am.mk, Zpz_sc00121.1.g00280.1.am.mk, Zpz_sc00121.1.g00300.1.es.mkhc, Zpz_sc00121.1.g00330.1.am.mk, Zpz_sc00121.1.g00340.1.sm.mk, Zpz_sc00121.1.g00390.1.am.mkhc,
Zpz_sc00121.1.g00400.1.sm.mkhc, Zpz_sc00121.1.g00410.1.sm.mkhc, Zpz_sc00121.1.g00430.1.sm.mkhc, Zpz_sc00121.1.g00480.1.am.mk, Zpz_sc00121.1.g00550.1.es.mkhc, Zpz_sc00121.1.g00560.1.sm.mkhc, Zpz_sc00121.1.g00630.1.am.mkhc, Zpz_sc00121.1.g00680.1.sm.mkhc, Zpz_sc00121.1.g00700.1.am.mk, Zpz_sc00121.1.g00710.1.am.mk, Zpz_sc00122.1.g00060.1.am.mk, Zpz_sc00122.1.g00100.1.sm.mk, Zpz_sc00122.1.g00110.1.sm.mkhc, Zpz_sc00122.1.g00180.1.am.mk, Zpz_sc00123.1.g00130.1.sm.mkhc, Zpz_sc00123.1.g00200.1.sm.mk, Zpz_sc00124.1.g00050.1.sm.mkhc, Zpz_sc00124.1.g00070.1.am.mk, Zpz_sc00124.1.g00100.1.am.mkhc, Zpz_sc00124.1.g00110.1.am.mk, Zpz_sc00124.1.g00120.1.am.mk, Zpz_sc00124.1.g00130.1.am.mk, Zpz_sc00124.1.g00140.1.sm.mkhc, Zpz_sc00124.1.g00160.1.sm.mkhc, Zpz_sc00124.1.g00170.1.sm.mk,
Zpz_sc00124.1.g00180.1.sm.mk, Zpz_sc00124.1.g00190.1.sm.mk, Zpz_sc00124.1.g00220.1.sm.mkhc, Zpz_sc00124.1.g00320.1.am.mk, Zpz_sc00124.1.g00340.1.am.mk, Zpz_sc00124.1.g00360.1.sm.mkhc, Zpz_sc00124.1.g00390.1.sm.mk, Zpz_sc00124.1.g00440.1.sm.mk, Zpz_sc00124.1.g00500.1.sm.mk, Zpz_sc00124.1.g00510.1.am.mk, Zpz_sc00124.1.g00520.1.am.mkhc, Zpz_sc00124.1.g00540.1.sm.mk, Zpz_sc00124.1.g00600.1.sm.mk, Zpz_sc00124.1.g00620.1.am.mkhc, Zpz_sc00124.1.g00750.1.am.mkhc, Zpz_sc00125.1.g00230.1.sm.mkhc, Zpz_sc00125.1.g00340.1.sm.mkhc, Zpz_sc00125.1.g00360.1.sm.mk, Zpz_sc00126.1.g00120.1.sm.mk, Zpz_sc00127.1.g00030.1.am.mk, Zpz_sc00127.1.g00050.1.sm.mkhc, Zpz_sc00127.1.g00100.1.sm.mkhc, Zpz_sc00127.1.g00120.1.sm.mk, Zpz_sc00127.1.g00130.1.sm.mk, Zpz_sc00127.1.g00240.1.sm.mk

Regulon: Zpz_sc01002.1.g00140.1.am.mk targets
